Phosphatidylethanolamine biosynthesis in Roseivivax marinus

Class: Phospholipid metabolism. Proteins placed by automatic annotation (unreviewed entries).

Sub-pathway: phosphatidylethanolamine from CDP-diacylglycerol
Step 2 of 2: phosphatidylserine decarboxylase (EC 4.1.1.65). Genes: psd (ATO8_02955, W4HPZ6)
  a 1,2-diacyl-sn-glycero-3-phospho-L-serine + H(+) = a 1,2-diacyl-sn-glycero-3-phosphoethanolamine + CO2 [RHEA:20828]
